Organism: Leptomonas pyrrhocoris. Proteins placed by automatic annotation (unreviewed entries).

Other members. Genes: ABB37_03691 (A0A0M9G352)

Pathway: protein lipoylation via endogenous pathway (protein modification) in Leptomonas pyrrhocoris.
